Organism: Brassica oleracea
Source: MapMan bin assignment (PLAZA 5.0)

Genes assigned to this bin (1):
- BolC9t55379H

MapMan bin: RNA processing > RNA surveillance > mRNA deadenylation-dependent decay > exoribonuclease (XRN4)
Identifier: 16.4.2.3
Parent bin: RNA processing > RNA surveillance > mRNA deadenylation-dependent decay
